A KEGG organism pathway
Organism: Acinetobacter tibetensis (Prokaryotes > Bacteria > other Gammaproteobacteria > Acinetobacter)
Genes are placed on KEGG's reference pathway by orthology. The organism may not use every step.

Genes
* dnaQ (M5E07_04405): DNA polymerase III subunit epsilon [K14159; EC 3.1.26.4, 2.7.7.7]
* dnaE (M5E07_10235): DNA polymerase III subunit alpha [K02337; EC 2.7.7.7]
* dnaX (M5E07_07330): DNA polymerase III subunit gamma/tau [K02343; EC 2.7.7.7]
* M5E07_09685: AAA family ATPase [K02341; EC 2.7.7.7]
* holA (M5E07_02300): DNA polymerase III subunit delta [K02340; EC 2.7.7.7]
* M5E07_15125: DNA polymerase III subunit chi [K02339; EC 2.7.7.7]
* dnaN (M5E07_00010): DNA polymerase III subunit beta [K02338; EC 2.7.7.7]
* dnaB (M5E07_06985): replicative DNA helicase [K02314; EC 5.6.2.3]
* M5E07_11915: CHC2 zinc finger domain-containing protein [K02316; EC 2.7.7.101]
* ssb (M5E07_00805): single-stranded DNA-binding protein [K03111]
* rnhB (M5E07_06125): ribonuclease HII [K03470; EC 3.1.26.4]
* polA (M5E07_02940): DNA polymerase I [K02335; EC 2.7.7.7]
* ligA (M5E07_12770): NAD-dependent DNA ligase LigA [K01972; EC 6.5.1.2]

The pathway described above: DNA replication - Acinetobacter tibetensis
KEGG pathway atz03030
Class: Genetic Information Processing > Replication and repair
